Tricarboxylic acid cycle in Bacteroides luti

Class: Carbohydrate metabolism. Proteins placed by automatic annotation (unreviewed entries).

Sub-pathway: isocitrate from oxaloacetate
Step 1 of 2: citrate synthase (unknown stereospecificity) (EC 2.3.3.16); citrate (Si)-synthase (EC 2.3.3.1). Genes: SAMN05444405_103157 (A0A1M4WRY3)
  oxaloacetate + acetyl-CoA + H2O = citrate + CoA + H(+) [RHEA:16845]
Step 2 of 2: aconitate hydratase (EC 4.2.1.3). Genes: SAMN05444405_103159 (A0A1M4WSF9)
  citrate = D-threo-isocitrate [RHEA:10336]

Sub-pathway: succinate from succinyl-CoA (ligase route)
Step 1 of 1: succinate--CoA ligase (ADP-forming) (EC 6.2.1.5); succinate--CoA ligase (GDP-forming) (EC 6.2.1.4). Genes: sucD (SAMN05444405_104227, A0A1M4Y690), sucC (SAMN05444405_104228, A0A1M4Y6M5)
  succinate + ATP + CoA = succinyl-CoA + ADP + phosphate [RHEA:17661]
  GTP + succinate + CoA = succinyl-CoA + GDP + phosphate [RHEA:22120]
